# Protein biosynthesis > ribosome biogenesis > small ribosomal subunit (SSU) > SSU proteome > component RPS25

Organism: Saccharum spontaneum
Source: MapMan bin assignment (PLAZA 5.0)

Genes assigned to this bin (7):
Sspon.06G0004380-2B, Sspon.03G0004420-1A, Sspon.03G0004420-2C, Sspon.06G0004380-3C, Sspon.06G0004380-4D, Sspon.06G0004380-1P, Sspon.06G0004380-1A

Identifier: 17.1.3.1.26
Parent bin: Protein biosynthesis > ribosome biogenesis > small ribosomal subunit (SSU) > SSU proteome
